Organism: Saccharopolyspora phatthalungensis. Proteins placed by automatic annotation (unreviewed entries).

Sub-pathway: CDP-diacylglycerol from sn-glycerol 3-phosphate
Step 3 of 3: phosphatidate cytidylyltransferase (EC 2.7.7.41). Genes: BJ970_003070 (A0A840Q4Y4)
  a 1,2-diacyl-sn-glycero-3-phosphate + CTP + H(+) = a CDP-1,2-diacyl-sn-glycerol + diphosphate [RHEA:16229]

Pathway: CDP-diacylglycerol biosynthesis (phospholipid metabolism) in Saccharopolyspora phatthalungensis.
